A KEGG organism pathway
Organism: Eulemur rufifrons (Bennett's brown lemur) (Eukaryotes > Animals > Mammals > Primates)
Derived from the reference map by orthology, which does not show that the pathway is active here.
Only part of this genome's gene assignments is listed here.

## Interactions and regulation (reference wiring, genes placed by orthology)
- TLR4 indirectly activates TICAM1.
- TICAM1 indirectly induces expression of IFNB1, CCL5 and 138391357 [CCL2].
- IFNG activates IFNGR1/IFNGR2.
- IFNGR1/IFNGR2 indirectly activates NOS2.
- TNF activates TNFRSF1A.
- TNFRSF1A indirectly activates NOS2.
- The complex of TLR6 + TLR2 activates MYD88.
- MYD88 activates IRAK1/IRAK4.
- MYD88 indirectly activates NOS2.
- IRAK1/IRAK4 activates TRAF6.
- TRAF6 indirectly activates MAP2K4 and IKBKG/CHUK/IKBKB.
- TRAF6 indirectly activates MAPK3/MAPK1 and MAPK13 group (MAPK13, MAPK14, MAPK11, MAPK12) by phosphorylation.
- MAP2K4 activates MAPK8/MAPK9/MAPK10 by phosphorylation.
- MAPK8/MAPK9/MAPK10 activates FOS/JUN by phosphorylation.
- FOS/JUN induces expression of IFNB1, CCL5, 138391357 [CCL2], TNF, IL12A/IL12B, IL6 and CXCL8.
- MAPK13 group activates FOS/JUN.
- MAPK13 group indirectly activates PPP2R1A group (PPP2R1A, PPP2R1B, PPP2R2D, PPP2R2B, PPP2R2A, PPP2R2C, PPP2CA, PPP2CB).
- PPP2R1A group inhibits IRAK1/IRAK4 by dephosphorylation.
- MAPK3/MAPK1 activates FOS/JUN.
- IKBKG/CHUK/IKBKB phosphorylates NFKBIA.
- NFKBIA dissociates from NFKB1/RELA.
- NFKB1/RELA activates PPP2R1A group.
- NFKB1/RELA induces expression of IL1B.
- TLR9 activates MYD88.
- CALR/138390281 [CALR] inhibits C1QA/C1QB.
- BDKRB2 activates GNAQ/GNA11.
- GNAQ/GNA11 indirectly activates PLCB2 group (PLCB2, PLCB3, PLCB1, PLCB4).
- IL10 indirectly inhibits NOS2.
- TGFB1/TGFB2/TGFB3 indirectly inhibits NOS2.
- GNAI1 group (GNAI1, GNAI2, GNAI3, GNAO1) indirectly activates PLCB2 group.
- GNAL indirectly activates ADCY1.
- PIK3R2 group (PIK3R2, PIK3R1, PIK3CA, PIK3CB, PIK3CD, 138390622 [PIK3R1_2_3]) activates AKT2/AKT3/AKT1 via Phosphatidylinositol-3,4,5-trisphosphate.
- FASLG activates FAS.
- FAS activates FADD.
- FADD activates CASP8.
- FADD binds CFLAR.
- CFLAR inhibits CASP8.
- TNFRSF1A indirectly activates FADD.
- The complex of TGFBR1 + TGFBR2 activates SMAD2 by phosphorylation.
- SMAD2 induces expression of SERPINE1.
- FAS indirectly activates CASP8.
- CASP8 indirectly activates NFKBIA.
- NFKB1/RELA induces expression of IL2.
- CD3D/CD3G/CD247 indirectly activates CASP8.

## Genes
- PIK3CA (138386476): phosphatidylinositol-4,5-bisphosphate 3-kinase catalytic subunit alpha/beta/delta [K00922; EC 2.7.1.153]
- PIK3CB (138386643): phosphatidylinositol-4,5-bisphosphate 3-kinase catalytic subunit alpha/beta/delta [K00922; EC 2.7.1.153]
- PIK3CD (138390436): phosphatidylinositol-4,5-bisphosphate 3-kinase catalytic subunit alpha/beta/delta [K00922; EC 2.7.1.153]
- ACE (138391693): peptidyl-dipeptidase A [K01283; EC 3.4.15.1]
- 138392401: peptidyl-dipeptidase A [K01283; EC 3.4.15.1]
- FADD (138385384): FAS-associated death domain protein [K02373]
- NFKB1 (138394013): nuclear factor NF-kappa-B p105 subunit [K02580]
- PIK3R2 (138388382): phosphoinositide-3-kinase regulatory subunit alpha/beta/delta [K02649]
- 138390622: phosphoinositide-3-kinase regulatory subunit alpha/beta/delta [K02649]
- PIK3R1 (138398271): phosphoinositide-3-kinase regulatory subunit alpha/beta/delta [K02649]
- TNF (138395379): tumor necrosis factor superfamily, member 2 [K03156]
- TNFRSF1A (138397212): tumor necrosis factor receptor superfamily member 1A [K03158]
- TRAF6 (138384344): TNF receptor-associated factor 6 [K03175; EC 2.3.2.27]
- PPP2R1A (138374164): serine/threonine-protein phosphatase 2A regulatory subunit A [K03456]
- PPP2R1B (138385140): serine/threonine-protein phosphatase 2A regulatory subunit A [K03456]
- BDKRB2 (138398678): bradykinin receptor B2 [K03916]
- SERPINE1 (138394114): plasminogen activator inhibitor 1 [K03982]
- C1QA (138389219): complement C1q subcomponent subunit A [K03986]
- C1QB (138389221): complement C1q subcomponent subunit B [K03987]
- C3 (138390535): complement component 3 [K03990]
- PPP2R2D (138376222): serine/threonine-protein phosphatase 2A regulatory subunit B [K04354]
- PPP2R2B (138393111): serine/threonine-protein phosphatase 2A regulatory subunit B [K04354]
- PPP2R2A (138393599): serine/threonine-protein phosphatase 2A regulatory subunit B [K04354]
- PPP2R2C (138400770): serine/threonine-protein phosphatase 2A regulatory subunit B [K04354]
- MAPK3 (138394041): mitogen-activated protein kinase 1/3 [K04371; EC 2.7.11.24]
- MAPK1 (138401920): mitogen-activated protein kinase 1/3 [K04371; EC 2.7.11.24]
- FOS (138380739): proto-oncogene protein c-fos [K04379]
- PPP2CA (138393038): serine/threonine-protein phosphatase 2A catalytic subunit [K04382; EC 3.1.3.16]
- PPP2CB (138393771): serine/threonine-protein phosphatase 2A catalytic subunit [K04382; EC 3.1.3.16]
- TGFBR2 (138388072): TGF-beta receptor type-2 [K04388; EC 2.7.11.30]
- FASLG (138389766): tumor necrosis factor ligand superfamily member 6 [K04389]
- FAS (138376235): tumor necrosis factor receptor superfamily member 6 [K04390]
- CASP8 (138393775): caspase 8 [K04398; EC 3.4.22.61]
- MAP2K4 (138392476): mitogen-activated protein kinase kinase 4 [K04430; EC 2.7.12.2]
- MAPK8 (138375976): mitogen-activated protein kinase 8/9/10 (c-Jun N-terminal kinase) [K04440; EC 2.7.11.24]
- MAPK9 (138383512): mitogen-activated protein kinase 8/9/10 (c-Jun N-terminal kinase) [K04440; EC 2.7.11.24]
- MAPK10 (138393970): mitogen-activated protein kinase 8/9/10 (c-Jun N-terminal kinase) [K04440; EC 2.7.11.24]
- MAPK13 (138395244): p38 MAP kinase [K04441; EC 2.7.11.24]
- MAPK14 (138395533): p38 MAP kinase [K04441; EC 2.7.11.24]
- MAPK11 (138396253): p38 MAP kinase [K04441; EC 2.7.11.24]
- MAPK12 (138397578): p38 MAP kinase [K04441; EC 2.7.11.24]
- JUN (138389557): transcription factor AP-1 [K04448]
- AKT2 (138374757): RAC serine/threonine-protein kinase [K04456; EC 2.7.11.1]
- AKT3 (138393399): RAC serine/threonine-protein kinase [K04456; EC 2.7.11.1]
- AKT1 (138396936): RAC serine/threonine-protein kinase [K04456; EC 2.7.11.1]
- CHUK (138376631): inhibitor of nuclear factor kappa-B kinase subunit alpha [K04467; EC 2.7.11.10]
- SMAD2 (138383299): mothers against decapentaplegic homolog 2 [K04500]
- IL1B (138399932): interleukin 1 beta [K04519]
- GNAO1 (138373966): guanine nucleotide-binding protein G(o) subunit alpha isoform X1 [K04534]
- GNAI1 (138377567): guanine nucleotide-binding protein G(i) subunit alpha [K04630]
- GNAI2 (138388180): guanine nucleotide-binding protein G(i) subunit alpha [K04630]
- GNAI3 (138390904): guanine nucleotide-binding protein G(i) subunit alpha [K04630]
- GNAL (138383498): guanine nucleotide-binding protein G(olf) subunit alpha [K04633]
- GNAQ (138388349): guanine nucleotide-binding protein G(q) subunit alpha [K04634]
- GNA11 (138401943): guanine nucleotide-binding protein subunit alpha-11 [K04635]
- TGFBR1 (138388434): TGF-beta receptor type-1 [K04674; EC 2.7.11.30]
- IFNG (138396723): interferon gamma [K04687]
- CFLAR (138393921): CASP8 and FADD-like apoptosis regulator [K04724]
- MYD88 (138386772): myeloid differentiation primary response protein MyD88 [K04729]
- IRAK1 (138377827): interleukin-1 receptor-associated kinase 1 [K04730; EC 2.7.11.1]
- IRAK4 (138396592): interleukin-1 receptor-associated kinase 4 [K04733; EC 2.7.11.1]
- NFKBIA (138378882): NF-kappa-B inhibitor alpha [K04734]
- RELA (138385332): transcription factor p65 [K04735]
- IFNGR1 (138395265): interferon gamma receptor 1 [K05132]
- IFNGR2 (138387854): interferon gamma receptor 2 [K05133]
- IL6 (138376969): interleukin 6 [K05405]
- IL12A (138386539): interleukin 12A [K05406]
- IFNB1 (138387304): interferon beta [K05415]
- IL12B (138393163): interleukin 12B [K05425]
- IL2 (138398898): interleukin 2 [K05429]
- IL10 (138375686): interleukin 10 [K05443]
- TICAM1 (138401606): toll-like receptor adapter molecule 1 [K05842]
- PLCB2 (138376942): phosphatidylinositol phospholipase C, beta [K05858; EC 3.1.4.11]
- PLCB3 (138385371): phosphatidylinositol phospholipase C, beta [K05858; EC 3.1.4.11]
- PLCB1 (138400531): phosphatidylinositol phospholipase C, beta [K05858; EC 3.1.4.11]
- PLCB4 (138400764): phosphatidylinositol phospholipase C, beta [K05858; EC 3.1.4.11]
- CD3D (138383792): T-cell surface glycoprotein CD3 delta chain [K06450]
- CD3G (138383791): T-cell surface glycoprotein CD3 gamma chain [K06452]
- CD247 (138390206): CD3Z antigen, zeta polypeptide [K06453]
- IKBKB (138393648): inhibitor of nuclear factor kappa-B kinase subunit beta [K07209; EC 2.7.11.10]
- IKBKG (138378585): inhibitor of nuclear factor kappa-B kinase subunit gamma [K07210]
- ADCY1 (138377443): adenylate cyclase 1 [K08041; EC 4.6.1.1]
- CALR (138389350): calreticulin [K08057]
- 138390281: calreticulin [K08057]
- CXCL8 (138374696): interleukin 8 [K10030]
- TLR2 (138398593): toll-like receptor 2 [K10159]
- TLR4 (138387524): toll-like receptor 4 [K10160]
- TLR9 (138386924): toll-like receptor 9 [K10161]
- TLR6 (138399770): toll-like receptor 6 [K10169]
- CCL5 (138391376): C-C motif chemokine 5 [K12499]
- NOS2 (138391341): nitric-oxide synthase, inducible [K13241; EC 1.14.13.39]
- TGFB1 (138374428): transforming growth factor beta-1 [K13375]
- TGFB2 (138375722): transforming growth factor beta-2 [K13376]
- TGFB3 (138380743): transforming growth factor beta-3 [K13377]
- 138391357: C-C motif chemokine 2-like [K14624]

Name of this pathway: Chagas disease - Eulemur rufifrons (Bennett's brown lemur)
KEGG pathway eruf05142
Class: Human Diseases > Infectious disease: parasitic
